Tricarboxylic acid cycle in Neobacillus bataviensis LMG 21833

Class: Carbohydrate metabolism. Proteins placed by automatic annotation (unreviewed entries).

Sub-pathway: (S)-malate from fumarate
Step 1 of 1: fumarate hydratase (EC 4.2.1.2). Genes: fumC (BABA_06051, K6CGF5)
  (S)-malate = fumarate + H2O [RHEA:12460]

Sub-pathway: oxaloacetate from (S)-malate (quinone route)
Step 1 of 1: malate dehydrogenase (quinone) (EC 1.1.5.4). Genes: mqo (BABA_14937, K6DFA8)
  (S)-malate + a quinone = a quinol + oxaloacetate [RHEA:46012]

Sub-pathway: isocitrate from oxaloacetate
Step 1 of 2: citrate synthase (unknown stereospecificity) (EC 2.3.3.16); citrate (Si)-synthase (EC 2.3.3.1). Genes: BABA_21961 (K6DAH0), BABA_08271 (K6DB55)
  oxaloacetate + acetyl-CoA + H2O = citrate + CoA + H(+) [RHEA:16845]
Step 2 of 2: aconitate hydratase (EC 4.2.1.3). Genes: BABA_20241 (K6C310)
  citrate = D-threo-isocitrate [RHEA:10336]

Sub-pathway: succinate from succinyl-CoA (ligase route)
Step 1 of 1: succinate--CoA ligase (ADP-forming) (EC 6.2.1.5); succinate--CoA ligase (GDP-forming) (EC 6.2.1.4). Genes: sucD (BABA_23840, K6CV27), sucC (BABA_23845, K6D7M2)
  succinate + ATP + CoA = succinyl-CoA + ADP + phosphate [RHEA:17661]
  GTP + succinate + CoA = succinyl-CoA + GDP + phosphate [RHEA:22120]
